Glycolysis in Rhodococcoides kyotonense

Class: Carbohydrate degradation. Proteins placed by automatic annotation (unreviewed entries).

Sub-pathway: D-glyceraldehyde 3-phosphate and glycerone phosphate from D-glucose
Step 2 of 4: glucose-6-phosphate isomerase (EC 5.3.1.9). Genes: pgi (A3K89_03210, A0A177YFX2), pgi (SAMN05421642_102384, A0A239EGT5)
  alpha-D-glucose 6-phosphate = beta-D-fructose 6-phosphate [RHEA:11816]
Step 3 of 4: 6-phosphofructokinase (EC 2.7.1.11); tagatose-6-phosphate kinase (EC 2.7.1.144). Genes: pfkA (A3K89_07745, A0A177YBM9), pfkA (SAMN05421642_101541, A0A239DGQ8)
  beta-D-fructose 6-phosphate + ATP = beta-D-fructose 1,6-bisphosphate + ADP + H(+) [RHEA:16109]
  D-tagatofuranose 6-phosphate + ATP = D-tagatofuranose 1,6-bisphosphate + ADP + H(+) [RHEA:12420]
Step 4 of 4: fructose-bisphosphate aldolase (EC 4.1.2.13). Genes: A3K89_16365 (A0A177YMB5), SAMN05421642_104243 (A0A239GH88)
  beta-D-fructose 1,6-bisphosphate = D-glyceraldehyde 3-phosphate + dihydroxyacetone phosphate [RHEA:14729]

Sub-pathway: D-glyceraldehyde 3-phosphate from glycerone phosphate
Step 1 of 1: triose-phosphate isomerase (EC 5.3.1.1). Genes: tpiA (A3K89_02390, A0A177YG40), tpiA (SAMN05421642_101145, A0A239CS22)
  D-glyceraldehyde 3-phosphate = dihydroxyacetone phosphate [RHEA:18585]

Sub-pathway: pyruvate from D-glyceraldehyde 3-phosphate
Step 2 of 5: phosphoglycerate kinase (EC 2.7.2.3). Genes: pgk (A3K89_02395, A0A177YFQ3), pgk (SAMN05421642_101146, A0A239CQA8)
  (2R)-3-phosphoglycerate + ATP = (2R)-3-phospho-glyceroyl phosphate + ADP [RHEA:14801]
Step 3 of 5: phosphoglycerate mutase (2,3-diphosphoglycerate-dependent) (EC 5.4.2.11); phosphoglycerate mutase (2,3-diphosphoglycerate-independent) (EC 5.4.2.12). Genes: gpmA (A3K89_23635, A0A177YCR7), gpmA (SAMN05421642_11670, A0A239M6X6)
  (2R)-2-phosphoglycerate = (2R)-3-phosphoglycerate [RHEA:15901]
Step 4 of 5: phosphopyruvate hydratase (EC 4.2.1.11). Genes: eno (A3K89_20950, A0A177YIR1), eno (SAMN05421642_102518, A0A239ET25)
  (2R)-2-phosphoglycerate = phosphoenolpyruvate + H2O [RHEA:10164]
Step 5 of 5: pyruvate kinase (EC 2.7.1.40). Genes: A3K89_01405 (A0A177YPM1), SAMN05421642_11159 (A0A239KS14)
  pyruvate + ATP = phosphoenolpyruvate + ADP + H(+) [RHEA:18157]
